A KEGG organism pathway
Organism: Mycobacterium liflandii (Prokaryotes > Bacteria > Actinomycetota > Mycobacterium)
Derived from the reference map by orthology, which does not show that the pathway is active here.

Reactions:
Propanoyl-CoA <=> Propenoyl-CoA. Propanoyl-CoA + Oxygen <=> Propenoyl-CoA + Hydrogen peroxide (R12356, EC 1.3.3.6). Catalysed by acyl-CoA oxidase: MULP_03874.
Propenoyl-CoA <=> 3-Hydroxypropionyl-CoA. 3-Hydroxypropionyl-CoA <=> Propenoyl-CoA + H2O (R03045, EC 4.2.1.17). Catalysed by enoyl-CoA hydratase: echA17 (MULP_01816), MULP_03330, echA8 (MULP_04611); 3-hydroxyacyl-CoA dehydrogenase / enoyl-CoA hydratase / 3-hydroxybutyryl-CoA epimerase: fadB (MULP_04892).
3-Oxopropanoate => Acetyl-CoA. 3-Oxopropanoate + CoA + NAD+ <=> Acetyl-CoA + CO2 + NADH + H+ (R00705, EC 1.2.1.18, 1.2.1.27). Catalysed by malonate-semialdehyde dehydrogenase (acetylating) / methylmalonate-semialdehyde dehydrogenase: mmsA (MULP_01211).
3-Oxopropanoate => Acetyl-CoA. 3-Oxopropanoate + CoA + NADP+ <=> Acetyl-CoA + CO2 + NADPH + H+ (R00706, EC 1.2.1.18). Catalysed by malonate-semialdehyde dehydrogenase (acetylating) / methylmalonate-semialdehyde dehydrogenase: mmsA.
beta-Alanine <=> 3-Oxopropanoate. beta-Alanine + 2-Oxoglutarate <=> 3-Oxopropanoate + L-Glutamate (R00908, EC 2.6.1.19). Catalysed by 4-aminobutyrate aminotransferase / (S)-3-amino-2-methylpropionate transaminase / 5-aminovalerate transaminase: gabT (MULP_03032).
beta-Alanine => Pantothenate. ATP + (R)-Pantoate + beta-Alanine <=> AMP + Diphosphate + Pantothenate (R02473, EC 6.3.2.1). Catalysed by pantoate--beta-alanine ligase: panC (MULP_05366).
L-Aspartate => beta-Alanine. L-Aspartate <=> beta-Alanine + CO2 (R00489, EC 4.1.1.11, 4.1.1.15). Catalysed by aspartate 1-decarboxylase: panD_1 (MULP_00692), panD (MULP_05365); glutamate decarboxylase: gadB (MULP_01250).
Malonyl-CoA => Acetyl-CoA. Malonyl-CoA <=> Acetyl-CoA + CO2 (R00233, EC 4.1.1.9). Catalysed by malonyl-CoA decarboxylase: MULP_00984.
3-Aminopropanal => beta-Alanine. 3-Aminopropanal + NAD+ + H2O <=> beta-Alanine + NADH + H+ (R00904, EC 1.2.1.3). Catalysed by aldehyde dehydrogenase (NAD+): MULP_00337, MULP_00467, MULP_02641, MULP_04137, aldA_2 (MULP_04523), MULP_04936, aldA (MULP_05171).
4-Aminobutyraldehyde => 4-Aminobutanoate. 4-Aminobutyraldehyde + NAD+ + H2O <=> 4-Aminobutanoate + NADH + H+ (R02549, EC 1.2.1.3). Catalysed by aldehyde dehydrogenase (NAD+): MULP_00337, MULP_00467, MULP_02641, MULP_04137, aldA_2, MULP_04936, aldA.

The pathway described above: beta-Alanine metabolism - Mycobacterium liflandii
KEGG pathway mli00410
Class: Metabolism > Metabolism of other amino acids
